Adenosylcobalamin biosynthesis in Parerythrobacter jejuensis

Class: Cofactor biosynthesis. Proteins placed by automatic annotation (unreviewed entries).

Sub-pathway: adenosylcobalamin from cob(II)yrinate a,c-diamide
Step 2 of 7: corrinoid adenosyltransferase (EC 2.5.1.17). Genes: GRI94_02705 (A0A845B3E9)
  2 cob(II)yrinate a,c diamide + reduced [electron-transfer flavoprotein] + 2 ATP = 2 adenosylcob(III)yrinate a,c-diamide + 2 triphosphate + oxidized [electron-transfer flavoprotein] + 3 H(+) [RHEA:11528]
  2 cob(II)alamin + reduced [electron-transfer flavoprotein] + 2 ATP = 2 adenosylcob(III)alamin + 2 triphosphate + oxidized [electron-transfer flavoprotein] + 3 H(+) [RHEA:28671]
